Organism: Ramlibacter henchirensis. Proteins placed by automatic annotation (unreviewed entries).

Sub-pathway: GMP from XMP (L-Gln route)
Step 1 of 1: GMP synthase (glutamine-hydrolyzing) (EC 6.3.5.2). Genes: guaA (EZ313_20875, A0A4Z0BQ40)
  XMP + L-glutamine + ATP + H2O = GMP + L-glutamate + AMP + diphosphate + 2 H(+) [RHEA:11680]

Pathway: GMP biosynthesis (purine metabolism) in Ramlibacter henchirensis.
